# Pediococcus acidilactici loliI FS10

Carbohydrate-active enzymes of this genome, by CAZy family (locus or protein name [GenBank protein]).
Taxonomy ID: 1254
Lineage: cellular organisms; Bacteria; Bacillati; Bacillota; Bacilli; Lactobacillales; Lactobacillaceae; Pediococcus; group; Pediococcus acidilactici
Glycoside Hydrolases (GH) in 28 proteins; GlycosylTransferases (GT) in 24 proteins; Carbohydrate Esterases (CE) in 2 proteins; Auxiliary Activitys (AA) in 1 proteins; Carbohydrate-Binding Modules (CBM) in 6 proteins

GH1
  HPK31_08340 [UZO83390.1]
  HPK31_01875 [UZO83949.1]
  HPK31_02725 [UZO84107.1]
GH2
  HPK31_08220 [UZO83370.1]
GH13
  HPK31_09045 [UZO83497.1]
  HPK31_09715 [UZO83605.1]
GH18
  HPK31_08475 [UZO83413.1]
GH25
  HPK31_08990 [UZO83486.1]
GH29
  HPK31_02535 [UZO84072.1]
  HPK31_08485 [UZO83415.1]
GH31
  HPK31_03425 [UZO84239.1]
GH32
  HPK31_09725 (fragment) [UZO83607.1]
GH36
  HPK31_09470 [UZO83567.1]
GH38
  HPK31_00075 (MngB) [UZO83621.1]
  HPK31_08285 [UZO83382.1]
  HPK31_08350 [UZO83392.1]
GH43
  HPK31_01510 [UZO83881.1]
GH43+CBM91
  HPK31_02870 [UZO84133.1]
GH63
  HPK31_09085 [UZO83504.1]
GH73
  HPK31_00315 [UZO83667.1]
  HPK31_04735 [UZO82719.1]
GH78
  HPK31_07925 [UZO83314.1]
  HPK31_08490 [UZO83416.1]
GH123
  HPK31_08605 [UZO83437.1]
GH125
  HPK31_08280 [UZO83381.1]
GH170
  HPK31_02525 [UZO84070.1]
  HPK31_01430 [UZO83866.1]
GT1
  HPK31_09140 (fragment) [UZO83515.1]
  HPK31_09145 (fragment) [UZO83516.1]
GT2
  HPK31_01880 [UZO83950.1]
  HPK31_01790 (fragment) [UZO83936.1]
  HPK31_03120 [UZO84181.1]
  HPK31_03595 [UZO84272.1]
  HPK31_09105 [UZO83508.1]
  HPK31_03115 [UZO84180.1]
GT4
  HPK31_01460 [UZO83872.1]
  HPK31_03610 [UZO84275.1]
  HPK31_08915 [UZO83472.1]
  HPK31_08920 [UZO83473.1]
  HPK31_01455 [UZO83871.1]
  HPK31_04865 [UZO82744.1]
GT8
  HPK31_09370 (fragment) [UZO83552.1]
GT8+GT8
  HPK31_09375 (fragment) [UZO83553.1]
GT26
  HPK31_03980 [UZO84335.1]
GT28
  HPK31_05745 (MurG) [UZO82897.1]
GT51
  HPK31_07145 [UZO83164.1]
  HPK31_08145 [UZO83356.1]
GT113
  HPK31_09125 [UZO83512.1]
GT119
  HPK31_05900 [UZO82928.1]
  HPK31_05115 [UZO82791.1]
GT125
  HPK31_09120 [UZO83511.1]
CE9
  HPK31_02820 (NagA) [UZO84124.1]
  HPK31_03970 (NagA) [UZO84333.1]
AA10
  HPK31_09210 [UZO83529.1]
CBM50
  HPK31_02180 [UZO84006.1]
  HPK31_06700 [UZO83080.1]
  HPK31_04910 [UZO82753.1]
CBM50+CBM50
  HPK31_05860 [UZO82920.1]
CBM50+GHnc
  HPK31_04905 [UZO82752.1]